Organism: Oryza alta
Source: MapMan bin assignment (PLAZA 5.0)

Genes assigned to this bin (5):
GWHGAZTO032252, GWHGAZTO023642, GWHGAZTO083424, GWHGAZTO044438, GWHGAZTO091929

MapMan bin: Protein biosynthesis > organelle machinery > translation termination > peptide chain release factor (PrfB)
Identifier: 17.7.5.2
Parent bin: Protein biosynthesis > organelle machinery > translation termination
